Prephenate biosynthesis in Glaesserella australis

Class: Metabolic intermediate biosynthesis. Proteins placed by automatic annotation (unreviewed entries).

Sub-pathway: prephenate from chorismate
Step 1 of 1: chorismate mutase (EC 5.4.99.5); prephenate dehydratase (EC 4.2.1.51). Genes: C5N92_09255 (A0A328BYA3)
  chorismate = prephenate [RHEA:13897]
  prephenate + H(+) = 3-phenylpyruvate + CO2 + H2O [RHEA:21648]

Not placed at a step:
Other members. Genes: C5N92_08225 (A0A328BZ71)
